Organism: Nocardioides glacieisoli. Proteins placed by automatic annotation (unreviewed entries).

Sub-pathway: (S)-allantoin from urate
Step 1 of 3: factor independent urate hydroxylase (EC 1.7.3.3). Genes: pucL (EUA06_08205, A0A4Q2RTN7)
  urate + O2 + H2O = 5-hydroxyisourate + H2O2 [RHEA:21368]

Pathway: urate degradation (purine metabolism) in Nocardioides glacieisoli.
